# Monobactam biosynthesis - Desulfococcus multivorans
KEGG pathway dml00261
Organism: Desulfococcus multivorans (Prokaryotes > Bacteria > Thermodesulfobacteriota > Desulfococcus)
Genes are placed on KEGG's reference pathway by orthology. The organism may not use every step.
Class: Metabolism > Biosynthesis of other secondary metabolites

Monobactams are beta-lactam antibiotics containing a monocyclic beta-lactam nucleus, which is structurally different from penicillin and cephalosporin core structures with another fused ring. This diagram shows biosynthesis of nocardicin A, a naturally occurring monobactam, via the pentapeptide formed by condensation of L-4-hydroxyphenylglycine (L-pHPG), L-arginine and L-serine. Other naturally occurring monobactams are also shown but the biosynthetic pathway is not yet fully characterized. Sulfazecin and other 3-aminomonobactamic acid derivatives are derived from serine or threonine, and tabtoxinine-beta-lactam is a phytotoxin. Aztreonam, a synthetic monobactam originally isolated as SQ 26,180 from Chromobacterium violaceum, is the first clinically used monobactam.

Reactions:
L-Aspartate => 4-Phospho-L-aspartate. ATP + L-Aspartate <=> ADP + 4-Phospho-L-aspartate (R00480, EC 2.7.2.4). Catalysed by aspartate kinase: lysC2 (Dmul_09400), lysC1 (Dmul_07680).
Sulfate => Adenylyl sulfate. ATP + Sulfate <=> Diphosphate + Adenylyl sulfate (R00529, EC 2.7.7.4). Catalysed by sulfate adenylyltransferase: sat1 (Dmul_27020), sat2 (Dmul_31150).
Pyruvate + L-Aspartate 4-semialdehyde => (2S,4S)-4-Hydroxy-2,3,4,5-tetrahydrodipicolinate. L-Aspartate 4-semialdehyde + Pyruvate <=> (2S,4S)-4-Hydroxy-2,3,4,5-tetrahydrodipicolinate + H2O (R10147, EC 4.3.3.7). Catalysed by 4-hydroxy-tetrahydrodipicolinate synthase: dapA (Dmul_28210).
(2S,4S)-4-Hydroxy-2,3,4,5-tetrahydrodipicolinate => 2,3,4,5-Tetrahydrodipicolinate. 2,3,4,5-Tetrahydrodipicolinate + NAD+ + H2O <=> (2S,4S)-4-Hydroxy-2,3,4,5-tetrahydrodipicolinate + NADH + H+ (R04198, EC 1.17.1.8). Catalysed by 4-hydroxy-tetrahydrodipicolinate reductase: dapB (Dmul_29580).
(2S,4S)-4-Hydroxy-2,3,4,5-tetrahydrodipicolinate => 2,3,4,5-Tetrahydrodipicolinate. 2,3,4,5-Tetrahydrodipicolinate + NADP+ + H2O <=> (2S,4S)-4-Hydroxy-2,3,4,5-tetrahydrodipicolinate + NADPH + H+ (R04199, EC 1.17.1.8). Catalysed by 4-hydroxy-tetrahydrodipicolinate reductase: dapB.

Other genes on the map:
asd (Dmul_36350): Asd: aspartate-semialdehyde dehydrogenase [K00133; EC 1.2.1.11]
